EMBL GEMs Chroogloeocystis siderophila 5 2 s c 1: Reactions with no subsystem
Organism: Chroogloeocystis siderophila 5 2 s c 1
12 reactions and 12 genes.

- H+ + NADH + Ammonium + Pyruvate => L-Alanine + H2O + NAD+ in the cytosol. L-alanine dehydrogenase (EC 1.4.1.1), encoded by WP_073550200.1.
- 0.000215957 10-Formyltetrahydrofolate + 0.497466 L-Alanine + 0.000215957 S-Adenosyl-L-methionine + 0.286451 L-Arginine + 0.233442 L-Asparagine + 0.233442 L-Aspartate + 52.4155 ATP + 0.00504062 Calcium + 0.00504062 Chloride + 0.000557809 CoA + 9.68419e-05 Co2+ + 0.129292 CTP + 0.000686609 Cu2+ + 0.0886878 L-Cysteine + 0.0253397 DATP + 0.0261638 DCTP + 0.0261638 DGTP + 0.0253397 DTTP + 0.000215957 FAD + 0.00650293 Fe2+ + 0.00756142 Fe3+ + 0.254849 L-Glutamine + 0.254849 L-Glutamate + 0.59329 Glycine + 0.208303 GTP + 47.0666 H2O + 0.0917461 L-Histidine + 0.281354 L-Isoleucine + 0.189029 Potassium + 0.436303 L-Leucine + 0.332324 L-Lysine + 0.148832 L-Methionine + 0.00840103 Magnesium + 0.000215957 5,10-Methylenetetrahydrofolate + 0.000669178 Mn2+ + 9.68419e-05 Menaquinol 8 + 0.00177318 NAD+ + 0.000432883 NADP+ + 0.179414 L-Phenylalanine + 0.214074 L-Proline + 0.000215957 Pyridoxal 5'-phosphate + 0.000215957 Riboflavin + 0.208977 L-Serine + 0.004201 Sulfate + 0.000215957 5,6,7,8-Tetrahydrofolate + 0.000215957 Thiamine diphosphate + 0.245675 L-Threonine + 0.0550478 L-Tryptophan + 0.133541 L-Tyrosine + 0.0968419 Undecaprenyl-diphospho-N-acetylmuramoyl-(N-acetylglucosamine)-L-ala-D-glu-meso-2,6-diaminopimeloyl-D-ala-D-ala + 0.139553 UTP + 0.409798 L-Valine + 0.000330231 Zinc => 52.2462 ADP + 52.2462 H+ + 52.242 Phosphate + 0.749462 Diphosphate in the cytosol. Biomass reaction, no gene assigned.
- 4-Carboxymuconolactone => CO2 + H+ + 5-Oxo-4,5-dihydrofuran-2-acetate in the cytosol. 4 carboxymuconolactone decarboxylase (EC 4.1.1.44), encoded by WP_073549756.1.
- 2 S-Adenosyl-L-methionine + Coproporphyrinogen III + 2 NADPH + 2 Ferredoxin (oxidized form 4:2) => 2 CO2 + 2 5'-Deoxyadenosine + 2 H+ + 2 L-Methionine + 2 NADP+ + Protoporphyrinogen IX + 2 Ferredoxin (reduced form 4:2) in the cytosol. Oxygen Independent coproporphyrinogen-III oxidase, encoded by WP_073551741.1.
- L-Glutamate + Mercaptopyruvate => 2-Oxoglutarate + L-Cysteine in the cytosol. Cysteine transaminase irreversible (EC 2.6.1.3), no gene assigned.
- L-Cysteine + H+ + NADPH => L-Alanine + Hydrogen sulfide + NADP+ in the cytosol. Cysteine lyase (nadph), encoded by WP_073549398.1.
- H+ + NADPH + Flavodoxin (oxidized) - obsolete => NADP+ + Flavodoxin (reduced) - obsolete in the cytosol. Flavodoxin reductase (NADPH) (EC 1.19.1.1, 1.19.1.), encoded by WP_073550176.1 and WP_073551379.1.
- 2 H+ + Oxidized thioredoxin + 2 Reduced ferredoxin => Reduced thioredoxin + 2 Oxidized ferredoxin in the cytosol. Ferredoxin thioredoxin reductase (EC 1.8.7.2), encoded by WP_073548298.1.
- Glutaredoxin (oxidized) + 2 Reduced glutathione => Glutaredoxin (reduced) + Oxidized glutathione in the cytosol. Glutaredoxin reductase (EC 1.8.4.2), encoded by WP_015189601.1 or WP_073547735.1.
- (S)-2-Acetolactate + H+ + NADPH => (R)-2,3-Dihydroxy-3-methylbutanoate + NADP+ in the cytosol. Acetohydroxy acid isomeroreductase (EC 1.1.1.86), encoded by WP_073551027.1.
- CoA + NAD+ + 2R 2 Methyl 3 oxopropanoate => CO2 + NADH + Propanoyl-CoA in the cytosol. Methylmalonate semialdehyde dehydrogenase, encoded by WP_073550434.1.
- Nicotinate D-ribonucleotide + Diphosphate <=> H+ + Nicotinate + 5-Phospho-alpha-D-ribose 1-diphosphate in the cytosol. Nicotinate phosphoribosyltransferase, encoded by WP_073548635.1.

Genes: WP_073550200.1, WP_073549756.1, WP_073551741.1, WP_073549398.1, WP_073550176.1, WP_073551379.1, WP_073548298.1, WP_015189601.1, WP_073547735.1, WP_073551027.1, WP_073550434.1, WP_073548635.1